Transport, periplasmatic in Cardiobacterium hominis 612 ETAR 1001 5485 127101 (part 1 of 2)
Subsystem of AGORA2 Cardiobacterium hominis 612 ETAR 1001 5485 127101, a genome-scale metabolic model of Cardiobacterium hominis 612 ETAR 1001 5485 127101, version 2.01. It holds 248 reactions.

reaction | equation | compartment | EC | gene rule | PMID
meso-2,6-Diaminoheptanedioate diffusion extracellular to periplasm | meso-2,6-Diaminoheptanedioate [extracellular space] <=> meso-2,6-Diaminoheptanedioate [periplasm] | several | - | - | -
meso-2,6-Diaminoheptanedioate transport via proton symport, reversible, periplasmatic | meso-2,6-Diaminoheptanedioate [periplasm] + proton [periplasm] <=> meso-2,6-Diaminoheptanedioate [cytosol] + proton [cytosol] | several | - | - | -
4-Aminobenzoate diffusion extracellular to periplasm | 4-Aminobenzoate [extracellular space] <=> 4-Aminobenzoate [periplasm] | several | - | - | -
acetaldehyde diffusion extracellular to periplasm | Acetaldehyde [extracellular space] <=> Acetaldehyde [periplasm] | several | - | - | -
Acetaldehyde Reversible Transport, periplasmatic | Acetaldehyde [periplasm] <=> Acetaldehyde [cytosol] | several | - | - | -
N-acetyl-D-glucosamine diffusion extracellular to periplasm | N-acetyl-D-glucosamine [extracellular space] <=> N-acetyl-D-glucosamine [periplasm] | several | - | - | -
N-Acetyl-D-glucosamine transport via PEP:Pyr PTS, periplasmatic | N-acetyl-D-glucosamine [periplasm] + Phosphoenolpyruvate [cytosol] => N-acetyl-D-glucosamine 6-phosphate(2-) [cytosol] + Pyruvate [cytosol] | several | - | - | -
acetate diffusion extracellular to periplasm | Acetate [extracellular space] <=> Acetate [periplasm] | several | - | - | -
acetate transporter, periplasmatic | Acetate [periplasm] <=> Acetate [cytosol] | several | - | - | -
Adenine diffusion extracellular to periplasm | Adenine [extracellular space] <=> Adenine [periplasm] | several | - | - | -
S-Adenosyl-L-homocysteine diffusion extracellular to periplasm | S-Adenosyl-L-homocysteine [extracellular space] <=> S-Adenosyl-L-homocysteine [periplasm] | several | - | - | -
Transport of S-adenosyl-L-homocysteine, secretion, periplasmatic | S-Adenosyl-L-homocysteine [cytosol] => S-Adenosyl-L-homocysteine [periplasm] | several | - | - | -
2-Oxoglutarate diffusion extracellular to periplasm | 2-Oxoglutarate [extracellular space] <=> 2-Oxoglutarate [periplasm] | several | - | - | -
2-oxoglutarate reversible transport via symport, periplasmatic | 2-Oxoglutarate [periplasm] + proton [periplasm] <=> 2-Oxoglutarate [cytosol] + proton [cytosol] | several | - | - | -
L-alanyl-L-aspartate diffusion extracellular to periplasm | L-alanyl-L-aspartate [extracellular space] <=> L-alanyl-L-aspartate [periplasm] | several | - | - | -
L-alanyl-L-aspartate transport via ABC system, periplasmatic | L-alanyl-L-aspartate [periplasm] + ATP [cytosol] + Water [cytosol] => ADP [cytosol] + L-alanyl-L-aspartate [cytosol] + proton [cytosol] + hydrogenphosphate [cytosol] | several | - | - | -
L-alanyl-L-glutamine diffusion extracellular to periplasm | L-alanyl-L-glutamine [extracellular space] <=> L-alanyl-L-glutamine [periplasm] | several | - | - | -
L-alanyl-L-glutamine transport via ABC system, periplasmatic | L-alanyl-L-glutamine [periplasm] + ATP [cytosol] + Water [cytosol] => ADP [cytosol] + L-alanyl-L-glutamine [cytosol] + proton [cytosol] + hydrogenphosphate [cytosol] | several | - | - | -
L-alanyl-L-glutamate diffusion extracellular to periplasm | L-alanyl-L-glutamate [extracellular space] <=> L-alanyl-L-glutamate [periplasm] | several | - | - | -
L-alanyl-L-glutamate transport via ABC system, periplasmatic | L-alanyl-L-glutamate [periplasm] + ATP [cytosol] + Water [cytosol] => ADP [cytosol] + L-alanyl-L-glutamate [cytosol] + proton [cytosol] + hydrogenphosphate [cytosol] | several | - | - | -
L-alanylglycine diffusion extracellular to periplasm | L-alanylglycine [extracellular space] <=> L-alanylglycine [periplasm] | several | - | - | -
L-alanylglycine transport via ABC system, periplasmatic | L-alanylglycine [periplasm] + ATP [cytosol] + Water [cytosol] => ADP [cytosol] + L-alanylglycine [cytosol] + proton [cytosol] + hydrogenphosphate [cytosol] | several | - | - | -
L-alanyl-L-histidine diffusion extracellular to periplasm | L-alanyl-L-histidine [extracellular space] <=> L-alanyl-L-histidine [periplasm] | several | - | - | -
L-alanyl-L-histidine transport via ABC system, periplasmatic | L-alanyl-L-histidine [periplasm] + ATP [cytosol] + Water [cytosol] => ADP [cytosol] + L-alanyl-L-histidine [cytosol] + proton [cytosol] + hydrogenphosphate [cytosol] | several | - | - | -
L-alanyl-L-leucine diffusion extracellular to periplasm | L-alanyl-L-leucine [extracellular space] <=> L-alanyl-L-leucine [periplasm] | several | - | - | -
L-alanyl-L-leucine transport via ABC system, periplasmatic | L-alanyl-L-leucine [periplasm] + ATP [cytosol] + Water [cytosol] => ADP [cytosol] + L-alanyl-L-leucine [cytosol] + proton [cytosol] + hydrogenphosphate [cytosol] | several | - | - | -
L-alanyl-L-threonine diffusion extracellular to periplasm | L-alanyl-L-threonine [extracellular space] <=> L-alanyl-L-threonine [periplasm] | several | - | - | -
L-alanyl-L-threonine transport via ABC system, periplasmatic | L-alanyl-L-threonine [periplasm] + ATP [cytosol] + Water [cytosol] => ADP [cytosol] + L-alanyl-L-threonine [cytosol] + proton [cytosol] + hydrogenphosphate [cytosol] | several | - | - | -
L-alanine diffusion extracellular to periplasm | L-alanine [extracellular space] <=> L-alanine [periplasm] | several | - | - | -
L-Alanine Reversible Transport via Proton Symport, periplasmatic | L-alanine [periplasm] + proton [periplasm] <=> L-alanine [cytosol] + proton [cytosol] | several | - | - | -
Arbutin diffusion extracellular to periplasm | Arbutin [extracellular space] <=> Arbutin [periplasm] | several | - | - | -
arbutin transport via PEP:Pyr PTS, periplasmatic | Arbutin [periplasm] + Phosphoenolpyruvate [cytosol] => Arbutin 6-phosphate [cytosol] + Pyruvate [cytosol] | several | - | - | -
L-arginine diffusion extracellular to periplasm | L-arginine [extracellular space] <=> L-arginine [periplasm] | several | - | - | -
L-arginine transport via ABC system, periplasmatic | L-arginine [periplasm] + ATP [cytosol] + Water [cytosol] => ADP [cytosol] + L-arginine [cytosol] + proton [cytosol] + hydrogenphosphate [cytosol] | several | 3.6.3.21 | - | -
Y+Lat2 Utilized Transport, periplasmatic | L-arginine [periplasm] + Ornithine [cytosol] <=> L-arginine [cytosol] + Ornithine [periplasm] | several | - | - | -
Ornithine diffusion extracellular to periplasm | Ornithine [extracellular space] <=> Ornithine [periplasm] | several | - | - | -
L-asparagine diffusion extracellular to periplasm | L-asparagine [extracellular space] <=> L-asparagine [periplasm] | several | - | - | -
L-asparagine reversible transport via proton symport, periplasmatic | L-asparagine [periplasm] + proton [periplasm] <=> L-asparagine [cytosol] + proton [cytosol] | several | - | - | -
L-aspartate diffusion extracellular to periplasm | L-aspartate [extracellular space] <=> L-aspartate [periplasm] | several | - | - | -
L-aspartate transport via ABC system, periplasmatic | L-aspartate [periplasm] + ATP [cytosol] + Water [cytosol] => ADP [cytosol] + L-aspartate [cytosol] + proton [cytosol] + hydrogenphosphate [cytosol] | several | 3.6.3.21 | - | -
L-aspartate reversible transport via proton symport, periplasmatic | L-aspartate [periplasm] + proton [periplasm] <=> L-aspartate [cytosol] + proton [cytosol] | several | - | - | -
Biotin diffusion extracellular to periplasm | Biotin [extracellular space] <=> Biotin [periplasm] | several | - | - | -
Biotin transport via ABC system, periplasmatic | ATP [cytosol] + Biotin [periplasm] + Water [cytosol] => ADP [cytosol] + Biotin [cytosol] + proton [cytosol] + hydrogenphosphate [cytosol] | several | - | - | -
calcium(2+) diffusion extracellular to periplasm | calcium(2+) [extracellular space] <=> calcium(2+) [periplasm] | several | 3.6.3.8 | - | -
Calcium transport via proton antiport, irreversible, periplasmatic | calcium(2+) [periplasm] + proton [cytosol] => calcium(2+) [cytosol] + proton [periplasm] | several | - | - | -
Cadmium diffusion extracellular to periplasm | Cadmium [extracellular space] <=> Cadmium [periplasm] | several | - | - | -
cadmium transport out via antiport, reversible, periplasmatic | Cadmium [cytosol] + proton [periplasm] + potassium [periplasm] <=> Cadmium [periplasm] + proton [cytosol] + potassium [cytosol] | several | - | - | -
potassium transport via uniport reversible (facilitated diffusion), periplasmatic | potassium [periplasm] <=> potassium [cytosol] | several | - | - | -
ZN2t4, periplasmatic | proton [periplasm] + potassium [periplasm] + Zinc [cytosol] <=> proton [cytosol] + potassium [cytosol] + Zinc [periplasm] | several | - | - | -
Zinc diffusion extracellular to periplasm | Zinc [extracellular space] <=> Zinc [periplasm] | several | - | - | -
zinc transport via ABC system, periplasmatic | ATP [cytosol] + Water [cytosol] + Zinc [periplasm] => ADP [cytosol] + proton [cytosol] + hydrogenphosphate [cytosol] + Zinc [cytosol] | several | 3.6.3.5 | - | -
L-cysteinylglycine diffusion extracellular to periplasm | L-cysteinylglycine [extracellular space] <=> L-cysteinylglycine [periplasm] | several | - | - | -
L-cysteinylglycine transport via ABC system, periplasmatic | ATP [cytosol] + L-cysteinylglycine [periplasm] + Water [cytosol] => ADP [cytosol] + L-cysteinylglycine [cytosol] + proton [cytosol] + hydrogenphosphate [cytosol] | several | - | - | -
Citrate diffusion extracellular to periplasm | Citrate [extracellular space] <=> Citrate [periplasm] | several | - | - | -
iron (III) dicitrate transport via ABC system, periplasmatic | ATP [cytosol] + 2 Citrate [periplasm] + Fe3+ [periplasm] + Water [cytosol] => ADP [cytosol] + 2 Citrate [cytosol] + Fe3+ [cytosol] + proton [cytosol] + hydrogenphosphate [cytosol] | several | - | - | -
Chloride diffusion extracellular to periplasm | Chloride [extracellular space] <=> Chloride [periplasm] | several | - | - | -
Major Facilitator(MFS) TCDB:2.A.1.14.6, periplasmatic | Chloride [periplasm] <=> Chloride [cytosol] | several | - | - | -
carbon dioxide diffusion extracellular to periplasm | Carbon dioxide [extracellular space] <=> Carbon dioxide [periplasm] | several | - | - | -
CO2 Transporter via Diffusion, periplasmatic | Carbon dioxide [periplasm] <=> Carbon dioxide [cytosol] | several | - | - | -
Co2+ diffusion extracellular to periplasm | Co2+ [extracellular space] <=> Co2+ [periplasm] | several | - | - | -
cobalt transport in/out via permease (no H+), periplasmatic | Co2+ [cytosol] <=> Co2+ [periplasm] | several | - | - | -
Cu2+ diffusion extracellular to periplasm | Cu2+ [extracellular space] <=> Cu2+ [periplasm] | several | - | - | -
Copper transport via ABC system, periplasmatic | ATP [cytosol] + Cu2+ [periplasm] + Water [cytosol] => ADP [cytosol] + Cu2+ [cytosol] + proton [cytosol] + hydrogenphosphate [cytosol] | several | - | - | -
Copper export via ATPase, periplasmatic | ATP [cytosol] + Cu2+ [cytosol] + Water [cytosol] => ADP [cytosol] + Cu2+ [periplasm] + proton [cytosol] + hydrogenphosphate [cytosol] | several | - | - | -
L-cysteine diffusion extracellular to periplasm | L-cysteine [extracellular space] <=> L-cysteine [periplasm] | several | - | - | -
L-cysteine reversible transport via proton symport, periplasmatic | L-cysteine [periplasm] + proton [periplasm] <=> L-cysteine [cytosol] + proton [cytosol] | several | - | - | -
2-deoxy-D-ribose diffusion extracellular to periplasm | 2-deoxy-D-ribose [extracellular space] <=> 2-deoxy-D-ribose [periplasm] | several | - | - | -
Deoxyribose transport via ABC system, periplasmatic | ATP [cytosol] + 2-deoxy-D-ribose [periplasm] + Water [cytosol] => ADP [cytosol] + 2-deoxy-D-ribose [cytosol] + proton [cytosol] + hydrogenphosphate [cytosol] | several | - | - | -
ethanol diffusion extracellular to periplasm | Ethanol [extracellular space] <=> Ethanol [periplasm] | several | - | - | -
ethanol reversible transport via proton symport, periplasmatic | Ethanol [periplasm] + proton [periplasm] <=> Ethanol [cytosol] + proton [cytosol] | several | - | - | -
Fe2+ diffusion extracellular to periplasm | Fe2+ [extracellular space] <=> Fe2+ [periplasm] | several | - | - | -
iron (II) transport via ABC system, periplasmatic | ATP [cytosol] + Fe2+ [periplasm] + Water [cytosol] => ADP [cytosol] + Fe2+ [cytosol] + proton [cytosol] + hydrogenphosphate [cytosol] | several | - | - | -
Fe3+ diffusion extracellular to periplasm | Fe3+ [extracellular space] <=> Fe3+ [periplasm] | several | - | - | -
iron (III) transport via ABC system, periplasmatic | ATP [cytosol] + Fe3+ [periplasm] + Water [cytosol] => ADP [cytosol] + Fe3+ [cytosol] + proton [cytosol] + hydrogenphosphate [cytosol] | several | 3.6.3.30 | - | -
iron III transport, periplasmatic | Fe3+ [periplasm] => Fe3+ [cytosol] | several | - | - | -
Ferrichrome diffusion extracellular to periplasm | Ferrichrome [extracellular space] <=> Ferrichrome [periplasm] | several | - | - | -
Ferrichrome transport via ABC module, periplasmatic | ATP [cytosol] + Ferrichrome [periplasm] + Water [cytosol] => ADP [cytosol] + Ferrichrome [cytosol] + proton [cytosol] + hydrogenphosphate [cytosol] | several | 3.6.3.34 | - | -
Folate diffusion extracellular to periplasm | Folate [extracellular space] <=> Folate [periplasm] | several | - | - | -
FOLt, periplasmatic | Folate [periplasm] + proton [periplasm] <=> Folate [cytosol] + proton [cytosol] | several | - | - | -
Formate diffusion extracellular to periplasm | Formate [extracellular space] <=> Formate [periplasm] | several | - | - | -
formate transport in via proton symport, periplasmatic | Formate [periplasm] + proton [periplasm] <=> Formate [cytosol] + proton [cytosol] | several | - | - | -
D-Fructose diffusion extracellular to periplasm | D-Fructose [extracellular space] <=> D-Fructose [periplasm] | several | - | - | -
D-fructose transport via PEP:Pyr PTS, periplasmatic | D-Fructose [periplasm] + Phosphoenolpyruvate [cytosol] => D-Fructose 1-phosphate [cytosol] + Pyruvate [cytosol] | several | - | - | -
Fumarate diffusion extracellular to periplasm | Fumarate [extracellular space] <=> Fumarate [periplasm] | several | - | - | -
fumarate reversible transport via symport, periplasmatic | Fumarate [periplasm] + proton [periplasm] <=> Fumarate [cytosol] + proton [cytosol] | several | - | - | -
galactitol diffusion extracellular to periplasm | galactitol [extracellular space] <=> galactitol [periplasm] | several | - | - | -
Galactitol transport via PEP:Pyr PTS, periplasmatic | galactitol [periplasm] + Phosphoenolpyruvate [cytosol] => Galactitol 1-phosphate [cytosol] + Pyruvate [cytosol] | several | - | - | -
D-Galactose diffusion extracellular to periplasm | D-Galactose [extracellular space] <=> D-Galactose [periplasm] | several | - | - | -
D-Galactose Transport via Proton Symport, periplasmatic | D-Galactose [periplasm] + 2 proton [periplasm] <=> D-Galactose [cytosol] + 2 proton [cytosol] | several | - | - | -
D-Glucosamine diffusion extracellular to periplasm | D-Glucosamine [extracellular space] <=> D-Glucosamine [periplasm] | several | - | - | -
D-glucosamine transport via PEP:Pyr PTS, periplasmatic | D-Glucosamine [periplasm] + Phosphoenolpyruvate [cytosol] => D-Glucosamine 6-phosphate [cytosol] + Pyruvate [cytosol] | several | - | - | -
glycolaldehyde diffusion extracellular to periplasm | glycolaldehyde [extracellular space] <=> glycolaldehyde [periplasm] | several | - | - | -
Glycoaldehydye reversible transport, periplasmatic | glycolaldehyde [periplasm] <=> glycolaldehyde [cytosol] | several | - | - | -
D-glucose diffusion extracellular to periplasm | D-glucose [extracellular space] <=> D-glucose [periplasm] | several | - | - | -
D-glucose transport via ABC system, periplasmatic | ATP [cytosol] + D-glucose [periplasm] + Water [cytosol] => ADP [cytosol] + D-glucose [cytosol] + proton [cytosol] + hydrogenphosphate [cytosol] | several | 3.6.3.17 | - | -
D-glucose transport via PEP:Pyr PTS, periplasmatic | D-glucose [periplasm] + Phosphoenolpyruvate [cytosol] => D-Glucose 6-phosphate [cytosol] + Pyruvate [cytosol] | several | - | - | -
D-glucose transport in via proton symport, periplasmatic | D-glucose [periplasm] + proton [periplasm] => D-glucose [cytosol] + proton [cytosol] | several | - | - | -
L-glutamate diffusion extracellular to periplasm | L-glutamate [extracellular space] <=> L-glutamate [periplasm] | several | - | - | -
L-glutamate transport via ABC system, periplasmatic | ATP [cytosol] + L-glutamate [periplasm] + Water [cytosol] => ADP [cytosol] + L-glutamate [cytosol] + proton [cytosol] + hydrogenphosphate [cytosol] | several | 3.6.3.21 | - | -
L-glutamate transport via proton symport, reversible, periplasmatic | L-glutamate [periplasm] + proton [periplasm] <=> L-glutamate [cytosol] + proton [cytosol] | several | - | - | -
Na+/glutamate symport (reversible), periplasmatic | L-glutamate [periplasm] + Sodium [periplasm] <=> L-glutamate [cytosol] + Sodium [cytosol] | several | - | - | -
Glycyl-L-asparagine diffusion extracellular to periplasm | Glycyl-L-asparagine [extracellular space] <=> Glycyl-L-asparagine [periplasm] | several | - | - | -
Glycyl-L-asparagine transport via ABC system, periplasmatic | ATP [cytosol] + Glycyl-L-asparagine [periplasm] + Water [cytosol] => ADP [cytosol] + Glycyl-L-asparagine [cytosol] + proton [cytosol] + hydrogenphosphate [cytosol] | several | - | - | -
Glycyl-L-aspartate diffusion extracellular to periplasm | Glycyl-L-aspartate [extracellular space] <=> Glycyl-L-aspartate [periplasm] | several | - | - | -
Glycyl-L-aspartate transport via ABC system, periplasmatic | ATP [cytosol] + Glycyl-L-aspartate [periplasm] + Water [cytosol] => ADP [cytosol] + Glycyl-L-aspartate [cytosol] + proton [cytosol] + hydrogenphosphate [cytosol] | several | - | - | -
Glycerol 3-phosphate diffusion extracellular to periplasm | Glycerol 3-phosphate [extracellular space] <=> Glycerol 3-phosphate [periplasm] | several | - | - | -
glycerol-3-phosphate transport in via proton symport, periplasmatic | Glycerol 3-phosphate [periplasm] + proton [periplasm] <=> Glycerol 3-phosphate [cytosol] + proton [cytosol] | several | - | - | -
Gly-Cys diffusion extracellular to periplasm | Gly-Cys [extracellular space] <=> Gly-Cys [periplasm] | several | - | - | -
Gly-Cys ABC transporter, periplasmatic | ATP [cytosol] + Gly-Cys [periplasm] + Water [cytosol] => ADP [cytosol] + Gly-Cys [cytosol] + proton [cytosol] + hydrogenphosphate [cytosol] | several | - | - | -
Glycerol diffusion extracellular to periplasm | Glycerol [extracellular space] <=> Glycerol [periplasm] | several | - | - | -
Glycerol Transport via Channel, periplasmatic | Glycerol [cytosol] <=> Glycerol [periplasm] | several | - | - | -
Glycyl-L-glutamine diffusion extracellular to periplasm | Glycyl-L-glutamine [extracellular space] <=> Glycyl-L-glutamine [periplasm] | several | - | - | -
Glycyl-L-glutamine transport via ABC system, periplasmatic | ATP [cytosol] + Glycyl-L-glutamine [periplasm] + Water [cytosol] => ADP [cytosol] + Glycyl-L-glutamine [cytosol] + proton [cytosol] + hydrogenphosphate [cytosol] | several | - | - | -
Glycyl-L-glutamate diffusion extracellular to periplasm | Glycyl-L-glutamate [extracellular space] <=> Glycyl-L-glutamate [periplasm] | several | - | - | -
Glycyl-L-glutamate transport via ABC system, periplasmatic | ATP [cytosol] + Glycyl-L-glutamate [periplasm] + Water [cytosol] => ADP [cytosol] + Glycyl-L-glutamate [cytosol] + proton [cytosol] + hydrogenphosphate [cytosol] | several | - | - | -
Glycylleucine diffusion extracellular to periplasm | Glycylleucine [extracellular space] <=> Glycylleucine [periplasm] | several | - | - | -
Transport of Glycylleucine by the Apical Pept1 Amino Acid Transporters, periplasmatic | Glycylleucine [periplasm] + proton [periplasm] => Glycylleucine [cytosol] + proton [cytosol] | several | - | - | -
Glycyl-L-methionine diffusion extracellular to periplasm | Glycyl-L-methionine [extracellular space] <=> Glycyl-L-methionine [periplasm] | several | - | - | -
Glycyl-L-methionine transport via ABC system, periplasmatic | ATP [cytosol] + Glycyl-L-methionine [periplasm] + Water [cytosol] => ADP [cytosol] + Glycyl-L-methionine [cytosol] + proton [cytosol] + hydrogenphosphate [cytosol] | several | - | - | -
Glycylphenylalanine diffusion extracellular to periplasm | Glycylphenylalanine [extracellular space] <=> Glycylphenylalanine [periplasm] | several | - | - | -
Glycyl-L-phenylalanine transport via ABC system, periplasmatic | ATP [cytosol] + Glycylphenylalanine [periplasm] + Water [cytosol] => ADP [cytosol] + Glycylphenylalanine [cytosol] + proton [cytosol] + hydrogenphosphate [cytosol] | several | - | - | -